MapMan bin: Cell division > cytokinesis > phragmoplast disassembly > Katanin ATP-dependent microtubule severing complex > regulatory component
Species: Oryza sativa Japonica Group
Database: MapMan bin assignment (MapMan store resource 541)
Identifier: 13.4.4.2.2
Parent bin: Cell division > cytokinesis > phragmoplast disassembly > Katanin ATP-dependent microtubule severing complex

Genes assigned to this bin (3):
- LOC4327835 (katanin p80 WD40 repeat-containing subunit B1 homolog KTN80.4)
- LOC4337408 (katanin p80 WD40 repeat-containing subunit B1 homolog KTN80.4)
- LOC4348995 (katanin p80 WD40 repeat-containing subunit B1 homolog KTN80.4)
